Organism: Eucalyptus grandis
Source: PlantRegMap
Method: promoter scan with the factor's binding motif, no further support

Genes with the motif in their promoter (782):
Eucgr.K02462 Eucgr.L03551 Eucgr.C01088 Eucgr.F00187 Eucgr.E03135 Eucgr.J01577 Eucgr.B00943 Eucgr.H00944 Eucgr.H04669 Eucgr.L03207 Eucgr.H02329 Eucgr.E01005 Eucgr.E04362 Eucgr.K00071 Eucgr.B03621 Eucgr.K01336 Eucgr.B00747 Eucgr.A01872 Eucgr.E01673 Eucgr.H03590 Eucgr.B03814 Eucgr.G03390 Eucgr.C02453 Eucgr.B01350 Eucgr.I02212
Eucgr.H00036 Eucgr.F00512 Eucgr.H01191 Eucgr.G01861 Eucgr.F00233 Eucgr.C02619 Eucgr.C01652 Eucgr.C01618 Eucgr.G01573 Eucgr.E00059 Eucgr.F01743 Eucgr.E03071 Eucgr.J01432 Eucgr.G01939 Eucgr.I01723 Eucgr.J01245 Eucgr.H01278 Eucgr.E00026 Eucgr.I02535 Eucgr.C00560 Eucgr.F00689 Eucgr.E02832 Eucgr.B00246 Eucgr.L01923 Eucgr.F02493
Eucgr.A00476 Eucgr.B03540 Eucgr.A02565 Eucgr.F00114 Eucgr.K01133 Eucgr.G03384 Eucgr.B01472 Eucgr.F02929 Eucgr.J00917 Eucgr.C01607 Eucgr.K02408 Eucgr.B00858 Eucgr.E00337 Eucgr.A01018 Eucgr.G01881 Eucgr.J01575 Eucgr.G02329 Eucgr.H04617 Eucgr.D00842 Eucgr.B01351 Eucgr.B01987 Eucgr.B02903 Eucgr.L01060 Eucgr.C00020 Eucgr.C01243
Eucgr.H02659 Eucgr.E03291 Eucgr.A02898 Eucgr.H01952 Eucgr.F02502 Eucgr.H01514 Eucgr.G00799 Eucgr.E01731 Eucgr.E00689 Eucgr.H04836 Eucgr.D00243 Eucgr.E04002 Eucgr.J02814 Eucgr.G00931 Eucgr.K03598 Eucgr.I00506 Eucgr.F03742 Eucgr.L02150 Eucgr.K03255 Eucgr.L02548 Eucgr.K00771 Eucgr.E02819 Eucgr.B03211 Eucgr.G03067 Eucgr.L02824
Eucgr.C00550 Eucgr.I01757 Eucgr.F04016 Eucgr.F00676 Eucgr.D01705 Eucgr.F02298 Eucgr.E03067 Eucgr.C00802 Eucgr.H03902 Eucgr.L01628 Eucgr.I00337 Eucgr.K02392 Eucgr.C03673 Eucgr.C00084 Eucgr.G01094 Eucgr.I02762 Eucgr.F03370 Eucgr.A01732 Eucgr.I01927 Eucgr.B01504 Eucgr.H00610 Eucgr.C00666 Eucgr.A02145 Eucgr.B01804 Eucgr.H03690
Eucgr.C00492 Eucgr.F00682 Eucgr.K01234 Eucgr.J01184 Eucgr.K02833 Eucgr.J00914 Eucgr.C02011 Eucgr.G03306 Eucgr.L03450 Eucgr.D01050 Eucgr.F00675 Eucgr.C03961 Eucgr.A00824 Eucgr.L03224 Eucgr.B01535 Eucgr.J02575 Eucgr.E00348 Eucgr.C02457 Eucgr.E02835 Eucgr.J01681 Eucgr.F03210 Eucgr.F01528 Eucgr.J00362 Eucgr.C02251 Eucgr.B03622
Eucgr.I01125 Eucgr.F03697 Eucgr.D01393 Eucgr.A01347 Eucgr.D02373 Eucgr.H01092 Eucgr.A00920 Eucgr.C01520 Eucgr.H00496 Eucgr.F00477 Eucgr.F04008 Eucgr.G01143 Eucgr.H00770 Eucgr.B02870 Eucgr.H02465 Eucgr.E00001 Eucgr.G01636 Eucgr.C02621 Eucgr.C02450 Eucgr.C04149 Eucgr.H02948 Eucgr.C02571 Eucgr.J02812 Eucgr.B01065 Eucgr.J01240
Eucgr.H02509 Eucgr.D01411 Eucgr.G00764 Eucgr.A02098 Eucgr.G00920 Eucgr.B03058 Eucgr.F02543 Eucgr.H02420 Eucgr.F03628 Eucgr.G03226 Eucgr.F00688 Eucgr.C00134 Eucgr.H02421 Eucgr.F03085 Eucgr.B02093 Eucgr.E02921 Eucgr.C02147 Eucgr.C00133 Eucgr.H02677 Eucgr.C00454 Eucgr.B01352 Eucgr.J02492 Eucgr.H01023 Eucgr.H01161 Eucgr.E04325
Eucgr.G00845 Eucgr.I00613 Eucgr.F02443 Eucgr.C01285 Eucgr.H03437 Eucgr.K03570 Eucgr.E00789 Eucgr.K02967 Eucgr.A00604 Eucgr.G01441 Eucgr.F00300 Eucgr.G00113 Eucgr.F04444 Eucgr.A00482 Eucgr.C03023 Eucgr.H02797 Eucgr.G00721 Eucgr.K01396 Eucgr.C00257 Eucgr.J02140 Eucgr.J01570 Eucgr.H03650 Eucgr.F00678 Eucgr.C01319 Eucgr.D00214
Eucgr.D02422 Eucgr.D00644 Eucgr.E02830 Eucgr.E02024 Eucgr.F01992 Eucgr.B00208 Eucgr.E00523 Eucgr.H00941 Eucgr.A01675 Eucgr.G00950 Eucgr.B02927 Eucgr.D01376 Eucgr.J02938 Eucgr.I02586 Eucgr.D02220 Eucgr.J00748 Eucgr.B02159 Eucgr.K01132 Eucgr.H00332 Eucgr.L00636 Eucgr.A00995 Eucgr.F00749 Eucgr.B01575 Eucgr.F00706 Eucgr.F01781
Eucgr.F00700 Eucgr.E03472 Eucgr.L03542 Eucgr.L02804 Eucgr.K00709 Eucgr.I01947 Eucgr.I00187 Eucgr.K01101 Eucgr.D00720 Eucgr.E02629 Eucgr.H02719 Eucgr.E00644 Eucgr.H02469 Eucgr.F00709 Eucgr.G03207 Eucgr.H02527 Eucgr.L03478 Eucgr.G01930 Eucgr.C00959 Eucgr.I01122 Eucgr.F03318 Eucgr.B00593 Eucgr.C03284 Eucgr.H02422 Eucgr.J00307
Eucgr.L01982 Eucgr.B01127 Eucgr.K00383 Eucgr.F02686 Eucgr.K00166 Eucgr.K01354 Eucgr.A01323 Eucgr.B03227 Eucgr.E03950 Eucgr.F03174 Eucgr.J01925 Eucgr.F03566 Eucgr.J01121 Eucgr.C02618 Eucgr.D02359 Eucgr.H02807 Eucgr.D02103 Eucgr.H04950 Eucgr.F02383 Eucgr.J00712 Eucgr.J02912 Eucgr.G01884 Eucgr.I00418 Eucgr.J00264 Eucgr.F01142
Eucgr.I02748 Eucgr.A01851 Eucgr.C02980 Eucgr.E01205 Eucgr.F01302 Eucgr.E00305 Eucgr.H01225 Eucgr.E01807 Eucgr.H00942 Eucgr.I01431 Eucgr.B00238 Eucgr.B03874 Eucgr.B00437 Eucgr.I00020 Eucgr.C03784 Eucgr.H00947 Eucgr.F04400 Eucgr.D02022 Eucgr.E02486 Eucgr.J03065 Eucgr.C04322 Eucgr.I01057 Eucgr.K02344 Eucgr.B02346 Eucgr.G03404
Eucgr.A00021 Eucgr.F00401 Eucgr.B00098 Eucgr.G01959 Eucgr.C02004 Eucgr.C02513 Eucgr.J01552 Eucgr.F04446 Eucgr.H00324 Eucgr.E03214 Eucgr.B03428 Eucgr.F03245 Eucgr.J02358 Eucgr.K01080 Eucgr.D00752 Eucgr.J02143 Eucgr.H03701 Eucgr.H01411 Eucgr.I00449 Eucgr.J01391 Eucgr.E00003 Eucgr.K02349 Eucgr.A00601 Eucgr.F04299 Eucgr.F00674
Eucgr.H03911 Eucgr.H02987 Eucgr.L00747 Eucgr.E00029 Eucgr.G03251 Eucgr.H02754 Eucgr.E02417 Eucgr.G02406 Eucgr.B00202 Eucgr.J01946 Eucgr.I01797 Eucgr.G01312 Eucgr.E04077 Eucgr.B00476 Eucgr.H04159 Eucgr.I02458 Eucgr.B01805 Eucgr.I01460 Eucgr.C02140 Eucgr.C02399 Eucgr.I00160 Eucgr.B03042 Eucgr.I00184 Eucgr.C00155 Eucgr.H04587
Eucgr.G01679 Eucgr.G01860 Eucgr.K03411 Eucgr.A02308 Eucgr.K00066 Eucgr.C01282 Eucgr.C03613 Eucgr.B02907 Eucgr.G00545 Eucgr.J01852 Eucgr.E03220 Eucgr.K02799 Eucgr.F00616 Eucgr.F01139 Eucgr.B03521 Eucgr.F00660 Eucgr.F01101 Eucgr.A02811 Eucgr.C01059 Eucgr.F04188 Eucgr.F01135 Eucgr.H02658 Eucgr.K03049 Eucgr.H02557 Eucgr.E03169
Eucgr.C03591 Eucgr.H00360 Eucgr.E03468 Eucgr.I01428 Eucgr.H02895 Eucgr.D01417 Eucgr.C03936 Eucgr.G00404 Eucgr.L03402 Eucgr.L00665 Eucgr.K03529 Eucgr.B00057 Eucgr.F00657 Eucgr.I01201 Eucgr.A01716 Eucgr.E03046 Eucgr.K03582 Eucgr.K00946 Eucgr.E01147 Eucgr.B01444 Eucgr.B03634 Eucgr.K02382 Eucgr.B02395 Eucgr.I01155 Eucgr.B00141
Eucgr.H04500 Eucgr.E00980 Eucgr.K02986 Eucgr.K03254 Eucgr.B02247 Eucgr.J02382 Eucgr.D02606 Eucgr.L03176 Eucgr.C02629 Eucgr.F00533 Eucgr.L01686 Eucgr.B00563 Eucgr.C03088 Eucgr.E02857 Eucgr.E04121 Eucgr.B02761 Eucgr.D01436 Eucgr.I00219 Eucgr.A01155 Eucgr.A01665 Eucgr.C03608 Eucgr.C00924 Eucgr.C03135 Eucgr.H04367 Eucgr.D00158
Eucgr.D00208 Eucgr.C03374 Eucgr.B00755 Eucgr.A00527 Eucgr.J01744 Eucgr.H04074 Eucgr.F01288 Eucgr.B00289 Eucgr.C04124 Eucgr.C00848 Eucgr.B02371 Eucgr.E04284 Eucgr.J03005 Eucgr.F02296 Eucgr.D01416 Eucgr.F03499 Eucgr.G00248 Eucgr.F03218 Eucgr.B01241 Eucgr.H02798 Eucgr.H04095 Eucgr.C02985 Eucgr.E02828 Eucgr.L00712 Eucgr.J01463
Eucgr.L02400 Eucgr.D00645 Eucgr.D02244 Eucgr.F00654 Eucgr.H04218 Eucgr.G00918 Eucgr.H00890 Eucgr.I01240 Eucgr.H02795 Eucgr.G03388 Eucgr.J03112 Eucgr.C01806 Eucgr.C03211 Eucgr.J01590 Eucgr.H04834 Eucgr.G02567 Eucgr.E02750 Eucgr.J01851 Eucgr.E00062 Eucgr.F02873 Eucgr.A02576 Eucgr.C04216 Eucgr.L01295 Eucgr.B00416 Eucgr.B03226
Eucgr.C04049 Eucgr.F02265 Eucgr.A02291 Eucgr.H00196 Eucgr.E01589 Eucgr.A01028 Eucgr.K02927 Eucgr.J02001 Eucgr.B03220 Eucgr.A01617 Eucgr.K01337 Eucgr.H04965 Eucgr.F00699 Eucgr.F03371 Eucgr.H01743 Eucgr.B02572 Eucgr.D00755 Eucgr.K00285 Eucgr.K00573 Eucgr.J01459 Eucgr.B01404 Eucgr.E00014 Eucgr.F03693 Eucgr.K01583 Eucgr.C01254
Eucgr.L02088 Eucgr.G02205 Eucgr.D00580 Eucgr.J00596 Eucgr.L00776 Eucgr.E03277 Eucgr.B00682 Eucgr.K01944 Eucgr.F00704 Eucgr.D01727 Eucgr.A01564 Eucgr.A01917 Eucgr.L03645 Eucgr.H04079 Eucgr.K03396 Eucgr.L01879 Eucgr.H02489 Eucgr.C02410 Eucgr.K01032 Eucgr.L02250 Eucgr.E03716 Eucgr.E00569 Eucgr.E02541 Eucgr.H02965 Eucgr.B02295
Eucgr.C03539 Eucgr.F01405 Eucgr.J00898 Eucgr.C01250 Eucgr.F04210 Eucgr.J00160 Eucgr.F03665 Eucgr.A00602 Eucgr.B03906 Eucgr.F00038 Eucgr.H03482 Eucgr.E02473 Eucgr.F03991 Eucgr.F00518 Eucgr.K01777 Eucgr.B01116 Eucgr.G02349 Eucgr.B01349 Eucgr.I01888 Eucgr.E00586 Eucgr.K01884 Eucgr.F00748 Eucgr.D00713 Eucgr.A02652 Eucgr.K03265
Eucgr.L01362 Eucgr.I00276 Eucgr.E01454 Eucgr.J00455 Eucgr.I02402 Eucgr.I01572 Eucgr.B00303 Eucgr.B02564 Eucgr.F00684 Eucgr.C03932 Eucgr.H04437 Eucgr.K01340 Eucgr.B02396 Eucgr.G00114 Eucgr.L00053 Eucgr.L02117 Eucgr.C02397 Eucgr.K02003 Eucgr.H00598 Eucgr.F03193 Eucgr.K03059 Eucgr.A02509 Eucgr.E00079 Eucgr.K01376 Eucgr.A01481
Eucgr.K00572 Eucgr.I01724 Eucgr.K02397 Eucgr.J00330 Eucgr.K00724 Eucgr.D00346 Eucgr.K00311 Eucgr.I00964 Eucgr.L00080 Eucgr.K02227 Eucgr.G02382 Eucgr.E00208 Eucgr.H02455 Eucgr.L03586 Eucgr.B03009 Eucgr.L02800 Eucgr.G02195 Eucgr.A00918 Eucgr.H03475 Eucgr.K00315 Eucgr.A01233 Eucgr.B03954 Eucgr.E03792 Eucgr.E00098 Eucgr.D01402
Eucgr.B02381 Eucgr.B00225 Eucgr.H00801 Eucgr.B00026 Eucgr.H01186 Eucgr.J01563 Eucgr.A01006 Eucgr.C03576 Eucgr.D02016 Eucgr.A01733 Eucgr.A02041 Eucgr.A02310 Eucgr.A01482 Eucgr.F03625 Eucgr.F02000 Eucgr.E03236 Eucgr.B02646 Eucgr.C02163 Eucgr.D02325 Eucgr.H02583 Eucgr.D02509 Eucgr.D01235 Eucgr.C00085 Eucgr.A02971 Eucgr.J00158
Eucgr.B00340 Eucgr.C02326 Eucgr.K02929 Eucgr.B02399 Eucgr.L01544 Eucgr.L00594 Eucgr.K03294 Eucgr.L02012 Eucgr.J00930 Eucgr.C02517 Eucgr.B01345 Eucgr.B01777 Eucgr.A00691 Eucgr.F04274 Eucgr.H03884 Eucgr.F03492 Eucgr.E03077 Eucgr.I00649 Eucgr.J00793 Eucgr.D01977 Eucgr.C04128 Eucgr.D01412 Eucgr.I01657 Eucgr.I00494 Eucgr.J02399
Eucgr.C04240 Eucgr.H02944 Eucgr.K01135 Eucgr.A00611 Eucgr.D01706 Eucgr.G03285 Eucgr.C00790 Eucgr.B00745 Eucgr.H02980 Eucgr.D01882 Eucgr.F03816 Eucgr.E02503 Eucgr.D00843 Eucgr.B00737 Eucgr.F02926 Eucgr.F00310 Eucgr.C01928 Eucgr.B03649 Eucgr.C01029 Eucgr.A02424 Eucgr.J02427 Eucgr.H01369 Eucgr.J02920 Eucgr.H01000 Eucgr.K01016
Eucgr.L01909 Eucgr.B01983 Eucgr.I00226 Eucgr.E02951 Eucgr.F01136 Eucgr.B02788 Eucgr.C02078 Eucgr.K00394 Eucgr.B01577 Eucgr.C02649 Eucgr.C01058 Eucgr.H03938 Eucgr.J01579 Eucgr.H03115 Eucgr.E01216 Eucgr.I00886 Eucgr.C00132 Eucgr.E02706 Eucgr.E02834 Eucgr.L02551 Eucgr.G00576 Eucgr.B03557 Eucgr.J02501 Eucgr.E03222 Eucgr.J01246
Eucgr.H03589 Eucgr.A02014 Eucgr.B01353 Eucgr.A00393 Eucgr.A02234 Eucgr.C02209 Eucgr.D01192 Eucgr.G02835 Eucgr.K02485 Eucgr.E00615 Eucgr.I02255 Eucgr.C03872 Eucgr.K00239 Eucgr.A01477 Eucgr.J00390 Eucgr.C03556 Eucgr.C03108 Eucgr.C00135 Eucgr.E03715 Eucgr.E00759 Eucgr.G00060 Eucgr.F00763 Eucgr.J01378 Eucgr.L03367 Eucgr.A02469
Eucgr.G02751 Eucgr.E03936 Eucgr.I02607 Eucgr.A01341 Eucgr.G02447 Eucgr.E00591 Eucgr.I02761 Eucgr.E00562 Eucgr.B00287 Eucgr.E03857 Eucgr.F00665 Eucgr.F00701 Eucgr.B00214 Eucgr.H04246 Eucgr.H04886 Eucgr.H00161 Eucgr.C04197 Eucgr.E04191 Eucgr.E03059 Eucgr.D02123 Eucgr.A00699 Eucgr.C00214 Eucgr.J00196 Eucgr.E00825 Eucgr.K01237
Eucgr.K01535 Eucgr.D01759 Eucgr.F02656 Eucgr.H01363 Eucgr.C03236 Eucgr.E02401 Eucgr.H01018

Regulon: Eucgr.B01503 targets
